Heme O biosynthesis in Acerihabitans arboris

Class: Porphyrin-containing compound metabolism. Proteins placed by automatic annotation (unreviewed entries).

Sub-pathway: heme O from protoheme
Step 1 of 1: heme o synthase (EC 2.5.1.141). Genes: cyoE (GRH90_19885, A0A845SPA3)
  heme b + (2E,6E)-farnesyl diphosphate + H2O = Fe(II)-heme o + diphosphate [RHEA:28070]
